Organism: Malaciobacter halophilus. Proteins placed by automatic annotation (unreviewed entries).

Sub-pathway: pyridoxine 5'-phosphate from D-erythrose 4-phosphate
Step 4 of 5: 4-hydroxythreonine-4-phosphate dehydrogenase (EC 1.1.1.262). Genes: pdxA (CP960_05605, A0A2N1J3F5)
  4-(phosphooxy)-L-threonine + NAD(+) = 3-amino-2-oxopropyl phosphate + CO2 + NADH [RHEA:32275]
Step 5 of 5: pyridoxine 5'-phosphate synthase (EC 2.6.99.2). Genes: pdxJ (CP960_05600, A0A2N1J398)
  3-amino-2-oxopropyl phosphate + 1-deoxy-D-xylulose 5-phosphate = pyridoxine 5'-phosphate + phosphate + 2 H2O + H(+) [RHEA:15265]

Pathway: pyridoxine 5'-phosphate biosynthesis (cofactor biosynthesis) in Malaciobacter halophilus.
